Amino acids and related molecules in Pedobacter nyackensis DSM 19625
Subsystem of EMBL GEMs Pedobacter nyackensis DSM 19625, a genome-scale metabolic model of Pedobacter nyackensis DSM 19625. It holds 11 reactions and 8 genes.
The model file names no subsystems; reactions are grouped by the subsystem or pathway that their identifiers have in BiGG, VMH, KEGG or MetaCyc, so a group may be only a fragment of its pathway.

reaction | equation | compartment | EC | gene rule | PMID
Arginase | L-Arginine + H2O => Urea + L Ornithine | cytosol | 3.5.3.1 | WP_084291260.1 | -
Ornithine carbamoyltransferase | Carbamoyl phosphate + L Ornithine <=> L-Citrulline + H+ + Phosphate | cytosol | 2.1.3.3 | WP_084288707.1 | -
Dihydroxy acid dehydratase  2 3 dihydroxy 3 methylpentanoate | (R)-2,3-Dihydroxy-3-methylpentanoate => H2O + R 2 Oxo 3 methylpentanoate | cytosol | - | - | -
Isoleucine dehydrogenase | H2O + L-Isoleucine + NAD+ <=> H+ + NADH + Ammonium + R 2 Oxo 3 methylpentanoate | cytosol | 1.4.1.20, 1.4.1.9 | WP_084287063.1 | -
Gamma glutamyltransferase | Reduced glutathione + H2O <=> Cys-Gly + L-Glutamate | extracellular space | 3.4.19, 3.4.19.13 | WP_084291479.1 | -
Imidazole glycerol 3 phosphate synthase | L-Glutamine + 5-[(5-phospho-1-deoxyribulos-1-ylamino)methylideneamino]-1-(5-phosphoribosyl)imidazole-4-carboxamide => 5-Amino-1-(5-Phospho-D-ribosyl)imidazole-4-carboxamide + D-erythro-1-(Imidazol-4-yl)glycerol 3-phosphate + L-Glutamate + 2 H+ | cytosol | 2.4.2.-, 4.1.3.-, 4.3.2. | WP_084289897.1 | -
Histidinol phosphate transaminase | L-Glutamate + 3-(Imidazol-4-yl)-2-oxopropyl phosphate => 2-Oxoglutarate + H+ + L-Histidinol phosphate | cytosol | 2.6.1.9 | WP_084288848.1 | -
Imidazolonepropionase | H2O + 4-Imidazolone-5-propanoate => N-Formimidoyl-L-glutamate | cytosol | 3.5.2, 3.5.2.7 | WP_084288651.1 | -
Methylmalonate semialdehyde dehydrogenase  acylating | CoA + NAD+ + S Methylmalonate semialdehyde => CO2 + NADH + Propanoyl-CoA | cytosol | - | - | -
O succinylhomoserine lyase  methanethiol | O-Succinyl-L-homoserine + Methanethiol => H+ + L-Methionine + Succinate | cytosol | 4.2.99.9 | - | -
Tryptophanase  L cysteine | L-Cysteine + H2O => H+ + Hydrogen sulfide + Ammonium + Pyruvate | cytosol | 4.4.1.1, 4.4.1.28, 4.4.1.8 | WP_084289238.1 | -